Organism: Canis familiaris

Inferred computationally, by protein orthology, from the curated human pathway; names of forms and residue numbers follow that pathway's proteins.

Steps, following the curated links (steps without a link are placed after those that make their inputs):

Reaction 1: IL6-activated JAK1 phosphorylates CD274
Inputs: ATP [endoplasmic reticulum lumen] + CD274 [endoplasmic reticulum membrane]
Outputs: ADP [endoplasmic reticulum lumen] + phospho-CD274 {O-phospho-L-threonine at 112} [endoplasmic reticulum membrane]
Catalyst: phospho-JAK1 {O4'-phospho-L-tyrosine at 1034} [endoplasmic reticulum lumen], protein tyrosine kinase activity (EC 2.7.10.2)
Evidence (PubMed): 31305264
Follows, from another pathway: JAK activation

Reaction 2: CD274 N-linked glycosylation in ER
Inputs: CD274 [endoplasmic reticulum membrane] + glycan G00008 [lumenal side of endoplasmic reticulum membrane]
Outputs: CD274 {N-glycosylated residue at 192, N-glycosylated residue at 200, N-glycosylated residue at 219} [endoplasmic reticulum membrane]
Catalyst: OST complex [endoplasmic reticulum membrane], dolichyl-diphosphooligosaccharide-protein glycotransferase activity (EC 2.4.99.18)
Activators (+): phospho-CD274 {O-phospho-L-threonine at 112} [endoplasmic reticulum membrane]
Inhibitors (-): phospho-CD274 {O-phospho-L-serine at 184, O-phospho-L-threonine at 180} [endoplasmic reticulum membrane]
Where:
  OST complex = any of OST-A, OST-B
  OST-A = complex of OST Subcomplex III, OST Subcomplex I, OST-A Subcomplex II
  OST Subcomplex III = complex of DAD1, RPN2, DDOST
  OST Subcomplex I = complex of RPN1, Homologues of TMEM258
  Homologues of TMEM258 = any of TMEM258, LOC119868947
  OST-A Subcomplex II = complex of Ghost homologue of OST4, STT3A, Homologues of OSTC
  Homologues of OSTC = any of LOC100684247, OSTC
  OST-B = complex of OST-B Subcomplex II, OST Subcomplex III, OST Subcomplex I
  OST-B Subcomplex II = complex of MAGT1,TUSC3, Ghost homologue of OST4, STT3B
  MAGT1,TUSC3 = any of MAGT1, TUSC3
Evidence (PubMed): 27572267, 29765039, 31305264
Follows, from another pathway: JAK activation
Followed by: step 3

Reaction 3: Transport of N-glycosylated CD274 to Golgi
Inputs: CD274 {N-glycosylated residue at 192, N-glycosylated residue at 200, N-glycosylated residue at 219} [endoplasmic reticulum membrane]
Outputs: CD274 {N-glycosylated residue at 192, N-glycosylated residue at 200, N-glycosylated residue at 219} [Golgi membrane]
Evidence (PubMed): 30118680, 27572267
Followed by: step 4

Reaction 4: B3GNT3 mediated CD274 glycosylation in Golgi
Inputs: UDP-GlcNAc [Golgi lumen] + CD274 {N-glycosylated residue at 192, N-glycosylated residue at 200, N-glycosylated residue at 219} [Golgi membrane]
Outputs: UDP [Golgi lumen] + CD274 {O-(N-acetylamino)galactosyl-L-serine} [Golgi membrane]
Catalyst: B3GNT3 [Golgi membrane], N-acetyllactosaminide beta-1,3-N-acetylglucosaminyltransferase activity (EC 2.4.1.149)
Where:
  UDP-GlcNAc = UDP-N-acetyl-alpha-D-glucosamine(2-)
Evidence (PubMed): 33718036, 29438695
Followed by: step 5

Reaction 5: MIB2-mediated K63-ubiquitination of CD274
Inputs: K63polyUb [cytosol] + CD274 {O-(N-acetylamino)galactosyl-L-serine} [Golgi membrane]
Outputs: CD274 {ubiquitinylated lysine} [Golgi membrane]
Catalyst: MIB2 [Golgi membrane], ubiquitin protein ligase activity (EC 2.3.2.-)
Evidence (PubMed): 36719382
Followed by: step 6

Reaction 6: K63-Ub-polyLacNac-Glycosylated CD274 transport to plasma membrane
Inputs: CD274 {ubiquitinylated lysine} [Golgi membrane]
Outputs: CD274 {O-(N-acetylamino)galactosyl-L-serine} [plasma membrane]
Evidence (PubMed): 32504749, 36719382

Reaction 7: PD-1 binds PD-L1,PD-L2
Inputs: PD-L1,PD-L2 + PDCD1
Outputs: PDCD1:PD-L1,PD-L2
Compartment: plasma membrane
Inhibitors (-): PDCD1:PDCD1 inhibitors
Where:
  PD-L1,PD-L2 = any of PDCD1LG2, CD274 {O-(N-acetylamino)galactosyl-L-serine}
  PDCD1:PD-L1,PD-L2 = complex of PD-L1,PD-L2, PDCD1
  PDCD1:PDCD1 inhibitors = complex of PDCD1 inhibitors, PDCD1
  PDCD1 inhibitors = any of REGN2810 (10090), MDX-1106 (7335), camrelizumab (9758)
Evidence (PubMed): 12893276, 17968013

Genes (21): 10090, 7335, 9758, B3GNT3, CD274, DAD1, DDOST, JAK1, LOC100684247, LOC119868947, MAGT1, MIB2, OSTC, PDCD1, PDCD1LG2, RPN1, RPN2, STT3A, STT3B, TMEM258, TUSC3

These steps make up the pathway: PD-L1(CD274) glycosylation and translocation to plasma membrane
Reactome R-CFA-9931295

Part of: Regulation of PD-L1(CD274) Post-translational modification

Evidence (PubMed): 30118680, 36719382, 29438695, 27572267, 31305264